Type VI secretion system in Nonlabens dokdonensis DSW-6

Genome GCF_000332115.1 (Bacteroidota); 1 of 25 orthologous groups present.

- PAAR, Type VI secretion system tip component, contains N-terminal Pro-Ala-Ala-Arg (PAAR) domain (COG4104): DDD_RS12935 (WP_015363352.1, 99 aa)
Not found in this genome: TssA (COG3515), TssB (COG3516), TssC (COG3517), TssD (COG3157), TssE (COG3518), TssF (COG3519), TssG (COG3520), TssI (COG3501), TssJ (COG3521), TssK (COG3522), TssL (COG3455), TssM (COG3523), TssN (COG6047), TssO (COG6048), Fha1 (COG3456), TagF (COG3913), TagJ (COG4455), TagO (COG6040), Tai4 (COG6045), Tsi6 (COG6042), Tsi6 (COG6043), TsiV (COG6046), Tae4 (COG6044), VasL (COG6041)
